AGORA2 Phocaeicola abscessus CCUG 55929: Respiration
Organism: Phocaeicola abscessus CCUG 55929
9 reactions and 2 genes.
Reactions are grouped by the subsystem they have in other AGORA2 strains.

reaction | equation | compartment | EC | gene rule | PMID
ATPS4pp: ATP synthase (four protons for one ATP), periplasmatic | ADP [cytoplasm] + 4 H+ [periplasm] + phosphate [cytoplasm] -> ATP [cytoplasm] + H2O [cytoplasm] + 3 H+ [cytoplasm] | several | - | - | -
CYTBDpp: cytochrome oxidase bd (ubiquinol-8: 2 protons), periplasmatic | 2 H+ [cytoplasm] + 0.5 O2 [cytoplasm] + Ubiquinol-8 [cytoplasm] -> H2O [cytoplasm] + 2 H+ [periplasm] + Ubiquinone-8 [cytoplasm] | several | - | - | -
HYD1pp: hydrogenase (ubiquinone-8: 2 protons), periplasmatic | Hydrogen [cytoplasm] + 2 H+ [cytoplasm] + Ubiquinone-8 [cytoplasm] -> 2 H+ [periplasm] + Ubiquinol-8 [cytoplasm] | several | - | - | -
NADH5: NADH dehydrogenase (ubiquinone-8 ) | H+ + NADH + Ubiquinone-8 -> NAD+ + Ubiquinol-8 | cytoplasm | 1.6.5.3 | BN102_RS08885 | -
NADH9: NADH dehydrogenase (demethylmenaquinone-8 & 0 protons) | 2-Demethylmenaquinone 8 + H+ + NADH -> 2-Demethylmenaquinol 8 + NAD+ | cytoplasm | 1.6.5.3 | BN102_RS08885 | -
NO3R1pp: Nitrate reductase (Ubiquinol-8), periplasmatic | 2 H+ [cytoplasm] + Nitrate [cytoplasm] + Ubiquinol-8 [cytoplasm] -> H2O [cytoplasm] + 2 H+ [periplasm] + Nitrite [cytoplasm] + Ubiquinone-8 [cytoplasm] | several | - | - | -
NTRIR5: Cytochrome c nitrite reductase | 6 Ferricytochrome c + 2 H2O + Ammonium <-> 6 Ferrocytochrome C + 8 H+ + Nitrite | cytoplasm | 1.7.2.2 | nrfA [BN102_RS09435] | -
CYTBD2pp: cytochrome oxidase bd (menaquinol-8: 2 protons), periplasmatic | 2 H+ [cytoplasm] + Menaquinol 8 [cytoplasm] + 0.5 O2 [cytoplasm] -> H2O [cytoplasm] + 2 H+ [periplasm] + Menaquinone 8 [cytoplasm] | several | - | - | -
NADH10: NADH dehydrogenase (menaquinone-8 & 0 protons) | H+ + Menaquinone 8 + NADH -> Menaquinol 8 + NAD+ | cytoplasm | 1.6.5.3 | BN102_RS08885 | -

Genes: BN102_RS08885, nrfA